Threonine biosynthesis in Desulfofarcimen acetoxidans DSM 771

Genome GCF_000024205.1 (Clostridia); 2 of 3 orthologous groups present.

- ThrB, Homoserine kinase (COG0083; EC 2.7.1.39): DTOX_RS10415 (WP_015757648.1, 300 aa)
  L-homoserine + ATP = O-phospho-L-homoserine + ADP + H(+)
- ThrC, Threonine synthase (COG0498; EC 4.2.3.1): DTOX_RS04610 (WP_015756562.1, 499 aa)
  O-phospho-L-homoserine + H2O = L-threonine + phosphate
Not found in this genome: SrkA (COG2334)
